Peptidoglycan biosynthesis in Streptococcus canis

Class: Cell wall biogenesis. Proteins placed by automatic annotation (unreviewed entries).

Member: tetrahydrofolate synthase (EC 6.3.2.17). Genes: fpgS_2 (FMV2238Y02_16010, A0A3P5XRI0), fpgS_1 (FMV2238Y02_06150, A0A3P5Y5T5)
  (6S)-5,6,7,8-tetrahydrofolyl-(gamma-L-Glu)(n) + L-glutamate + ATP = (6S)-5,6,7,8-tetrahydrofolyl-(gamma-L-Glu)(n+1) + ADP + phosphate + H(+) [RHEA:10580]
Member: D-alanine--D-alanine ligase (EC 6.3.2.4). Genes: ddl (FMV2238Y02_17140, A0A3P5XR88)
  2 D-alanine + ATP = D-alanyl-D-alanine + ADP + phosphate + H(+) [RHEA:11224]
Member: UDP-N-acetylmuramate dehydrogenase (EC 1.3.1.98). Genes: murB (FMV2238Y02_06200, A0A3P5XNQ8)
  UDP-N-acetyl-alpha-D-muramate + NADP(+) = UDP-N-acetyl-3-O-(1-carboxyvinyl)-alpha-D-glucosamine + NADPH + H(+) [RHEA:12248]
Member: glutamate racemase (EC 5.1.1.3). Genes: murI (FMV2238Y02_12360, A0A3P5Y4K8)
  L-glutamate = D-glutamate [RHEA:12813]
Member: UDP-N-acetylmuramoyl-L-alanine--D-glutamate ligase (EC 6.3.2.9). Genes: murD (FMV2238Y02_13820, A0A3P5XQ80)
  UDP-N-acetyl-alpha-D-muramoyl-L-alanine + D-glutamate + ATP = UDP-N-acetyl-alpha-D-muramoyl-L-alanyl-D-glutamate + ADP + phosphate + H(+) [RHEA:16429]
Member: UDP-N-acetylmuramoyl-L-alanyl-D-glutamate--L-lysine ligase (EC 6.3.2.7). Genes: murE (FMV2238Y02_12630, A0A3P5Y319)
  UDP-N-acetyl-alpha-D-muramoyl-L-alanyl-D-glutamate + L-lysine + ATP = UDP-N-acetyl-alpha-D-muramoyl-L-alanyl-gamma-D-glutamyl-L-lysine + ADP + phosphate + H(+) [RHEA:17969]
Member: UDP-N-acetylglucosamine 1-carboxyvinyltransferase (EC 2.5.1.7). Genes: murAA (FMV2238Y02_03520, A0A2D4DNT9), murA1 (FMV2238Y02_19080, A0A2D4DPA8)
  phosphoenolpyruvate + UDP-N-acetyl-alpha-D-glucosamine = UDP-N-acetyl-3-O-(1-carboxyvinyl)-alpha-D-glucosamine + phosphate [RHEA:18681]
Member: phospho-N-acetylmuramoyl-pentapeptide-transferase (EC 2.7.8.13). Genes: mraY (FMV2238Y02_01500, A0A3P5XZH9)
  UDP-N-acetyl-alpha-D-muramoyl-L-alanyl-gamma-D-glutamyl-L-lysyl-D-alanyl-D-alanine + di-trans,octa-cis-undecaprenyl phosphate = Mur2Ac(oyl-L-Ala-gamma-D-Glu-L-Lys-D-Ala-D-Ala)-di-trans,octa-cis-undecaprenyl diphosphate + UMP [RHEA:21920]
Member: undecaprenyldiphospho-muramoylpentapeptide beta-N-acetylglucosaminyltransferase (EC 2.4.1.227). Genes: murG (FMV2238Y02_13810, A0A3P5Y7W8)
  Mur2Ac(oyl-L-Ala-gamma-D-Glu-L-Lys-D-Ala-D-Ala)-di-trans,octa-cis-undecaprenyl diphosphate + UDP-N-acetyl-alpha-D-glucosamine = beta-D-GlcNAc-(1->4)-Mur2Ac(oyl-L-Ala-gamma-D-Glu-L-Lys-D-Ala-D-Ala)-di-trans,octa-cis-undecaprenyl diphosphate + UDP + H(+) [RHEA:23192]
Member: UDP-N-acetylmuramate--L-alanine ligase (EC 6.3.2.8). Genes: murC_1 (FMV2238Y02_20330, A0A3P5Y733)
  UDP-N-acetyl-alpha-D-muramate + L-alanine + ATP = UDP-N-acetyl-alpha-D-muramoyl-L-alanine + ADP + phosphate + H(+) [RHEA:23372]
Member: UDP-N-acetylmuramoyl-tripeptide--D-alanyl-D-alanine ligase (EC 6.3.2.10). Genes: murF (FMV2238Y02_17130, A0A3P5XRT3)
  D-alanyl-D-alanine + UDP-N-acetyl-alpha-D-muramoyl-L-alanyl-gamma-D-glutamyl-meso-2,6-diaminopimelate + ATP = UDP-N-acetyl-alpha-D-muramoyl-L-alanyl-gamma-D-glutamyl-meso-2,6-diaminopimeloyl-D-alanyl-D-alanine + ADP + phosphate + H(+) [RHEA:28374]
  UDP-N-acetyl-alpha-D-muramoyl-L-alanyl-gamma-D-glutamyl-L-lysine + D-alanyl-D-alanine + ATP = UDP-N-acetyl-alpha-D-muramoyl-L-alanyl-gamma-D-glutamyl-L-lysyl-D-alanyl-D-alanine + ADP + phosphate + H(+) [RHEA:16085]
Member: lipid II isoglutaminyl synthase (glutamine-hydrolyzing) (EC 6.3.5.13); glutaminase (EC 3.5.1.2). Genes: cobQ (FMV2238Y02_22730, A0A3P5Y654)
  beta-D-GlcNAc-(1->4)-Mur2Ac(oyl-L-Ala-gamma-D-Glu-L-Lys-D-Ala-D-Ala)-di-trans,octa-cis-undecaprenyl diphosphate + L-glutamine + ATP + H2O = beta-D-GlcNAc-(1->4)-Mur2Ac(oyl-L-Ala-D-isoglutaminyl-L-Lys-D-Ala-D-Ala)-di-trans,octa-cis-undecaprenyl diphosphate + L-glutamate + ADP + phosphate + H(+) [RHEA:57928]
  L-glutamine + H2O = L-glutamate + NH4(+) [RHEA:15889]
Member: lipid II isoglutaminyl synthase (glutamine-hydrolyzing) (EC 6.3.5.13). Genes: murC_2 (FMV2238Y02_22740, A0A3P5XTG4)
  beta-D-GlcNAc-(1->4)-Mur2Ac(oyl-L-Ala-gamma-D-Glu-L-Lys-D-Ala-D-Ala)-di-trans,octa-cis-undecaprenyl diphosphate + L-glutamine + ATP + H2O = beta-D-GlcNAc-(1->4)-Mur2Ac(oyl-L-Ala-D-isoglutaminyl-L-Lys-D-Ala-D-Ala)-di-trans,octa-cis-undecaprenyl diphosphate + L-glutamate + ADP + phosphate + H(+) [RHEA:57928]
  beta-D-GlcNAc-(1->4)-Mur2Ac(oyl-L-Ala-gamma-D-Glu-L-Lys-D-Ala-D-Ala)-di-trans,octa-cis-undecaprenyl diphosphate + ATP = beta-D-GlcNAc-(1->4)-Mur2Ac(oyl-L-Ala-gamma-D-O-P-Glu-L-Lys-D-Ala-D-Ala)-di-trans,octa-cis-undecaprenyl diphosphate + ADP [RHEA:59488]
  beta-D-GlcNAc-(1->4)-Mur2Ac(oyl-L-Ala-gamma-D-O-P-Glu-L-Lys-D-Ala-D-Ala)-di-trans,octa-cis-undecaprenyl diphosphate + NH4(+) = beta-D-GlcNAc-(1->4)-Mur2Ac(oyl-L-Ala-D-isoglutaminyl-L-Lys-D-Ala-D-Ala)-di-trans,octa-cis-undecaprenyl diphosphate + phosphate + H(+) [RHEA:57932]
Other members. Genes: dacA_1 (FMV2238Y02_06080, A0A3P5XXQ5), dacA_3 (FMV2238Y02_19480, A0A3P5Y9I3)
